Biosynthesis of various plant secondary metabolites - Mammaliicoccus sciuri
KEGG pathway sscu00999
Organism: Mammaliicoccus sciuri (Prokaryotes > Bacteria > Bacilli > Mammaliicoccus)
Genes are placed on KEGG's reference pathway by orthology. The organism may not use every step.
Class: Metabolism > Biosynthesis of other secondary metabolites

## Reactions
- L-Methionine => S-Adenosyl-L-methionine. Orthophosphate + Diphosphate + S-Adenosyl-L-methionine <=> ATP + L-Methionine + H2O (R00177, EC 2.5.1.6). Catalysed by S-adenosylmethionine synthetase: CEP64_04265.
- 3-Dehydroshikimate => 3,5-Dehydroshikimate. 3-Dehydroshikimate + NADP+ <=> 3,5-Dehydroshikimate + NADPH + H+ (R12885, EC 1.1.1.25). Catalysed by shikimate dehydrogenase: aroE (CEP64_05270).
